Organism: Cryobacterium fucosi. Proteins placed by automatic annotation (unreviewed entries).

Sub-pathway: NH(3) and pyruvate from L-alanine
Step 1 of 1: alanine dehydrogenase (EC 1.4.1.1). Genes: ald (E3T48_08800, A0A4R9B7I0), ald (E3T48_10195, A0A4R9B8A0)
  L-alanine + NAD(+) + H2O = pyruvate + NH4(+) + NADH + H(+) [RHEA:18405]

Pathway: L-alanine degradation via dehydrogenase pathway (amino-acid degradation) in Cryobacterium fucosi.
